# Two-component system - Pusillimonas sp. T7-7
KEGG pathway put02020
Organism: Pusillimonas sp. T7-7 (Prokaryotes > Bacteria > Betaproteobacteria > Pusillimonas)
Projected from a reference pathway through KEGG orthologs, so not all of it need apply to this organism.
Only part of this genome's gene assignments is listed here.
Class: Environmental Information Processing > Signal transduction

[Interactions and regulation (reference wiring, genes placed by orthology)]
- Orthophosphate is linked to PT7_3379 [phoR] (relation type not given).
- PT7_3379 [phoR] activates PT7_3380 [phoB] by phosphorylation.
- Potassium cation is linked to PT7_1744 [envZ]/PT7_2012 [envZ] (relation type not given).
- Copper is linked to PT7_1096 [cusS] (relation type not given).
- PT7_3681 [tctE] activates PT7_3680 [tctD] by phosphorylation.
- PT7_1024 [glnD] activates PT7_0978 [glnB].
- PT7_0978 [glnB] activates PT7_1193 [glnL].
- PT7_1193 [glnL] activates PT7_1192 [glnG] by phosphorylation.
- PT7_1192 [glnG] induces expression of PT7_1194 [glnA].
- Nitrogen is linked to PT7_1193 [glnL] and PT7_2560 [ntrY] (relation type not given).
- PT7_2560 [ntrY] activates PT7_2559 [ntrX] by phosphorylation.
- PT7_2593 [atoC] induces expression of PT7_2916 [atoE] and PT7_0495 [ACAT] group (PT7_0495 [ACAT], PT7_0998 [ACAT], PT7_2883 [ACAT], PT7_3027 [ACAT]).
- The complex of PT7_0750 [cheA] + PT7_0774 [tsr]/PT7_0776 [tsr]/PT7_1093 [mcp] + PT7_0751 [cheW] activates PT7_0755 [cheY] and PT7_0754 [cheB] by phosphorylation.
- PT7_0754 [cheB] inhibits PT7_0774 [tsr]/PT7_0776 [tsr]/PT7_1093 [mcp] by demethylation.
- PT7_0753 [cheR] activates PT7_0774 [tsr]/PT7_0776 [tsr]/PT7_1093 [mcp] by methylation.
- PT7_0761 [flgM] inhibits PT7_0797 [fliA].

[Genes]
- PT7_1445: cbb3-type cytochrome c oxidase subunit I [K00404; EC 7.1.1.9]
- PT7_1442: cytochrome c oxidase cbb3-type subunit III [K00406]
- PT7_1443: cytochrome c oxidase cbb3-type subunit IV [K00407]
- PT7_3107: ubiquinol-cytochrome c reductase iron-sulfur subunit [K00411; EC 7.1.1.8]
- PT7_3106: ubiquinol-cytochrome c reductase cytochrome b subunit [K00412]
- PT7_3105: ubiquinol-cytochrome c reductase cytochrome c1 subunit [K00413]
- PT7_2014: putative transmembrane cytochrome oxidase [K00425; EC 7.1.1.7]
- PT7_2013: putative cytochrome oxidase [K00426; EC 7.1.1.7]
- PT7_0753: chemotaxis protein methyltransferase CheR [K00575; EC 2.1.1.80]
- PT7_0495: acetyl-CoA acetyltransferase [K00626; EC 2.3.1.9]
- PT7_0998: beta-ketothiolase [K00626; EC 2.3.1.9]
- PT7_2883: acetyl-CoA acetyltransferase [K00626; EC 2.3.1.9]
- PT7_3027: acetyl-CoA acetyltransferase [K00626; EC 2.3.1.9]
- PT7_1024: [protein-PII] uridylyltransferase [K00990; EC 2.7.7.59]
- PT7_0656: citrate lyase subunit beta / citryl-CoA lyase [K01644; EC 4.1.3.34]
- PT7_1194: glutamine synthetase [K01915; EC 6.3.1.2]
- PT7_3222: polysaccharide biosynthesis/export protein [K01991]
- PT7_0117: phosphate transport system substrate-binding protein [K02040]
- PT7_2916: short-chain fatty acids transporter [K02106]
- PT7_2757: heme a synthase [K02259; EC 1.17.99.9]
- PT7_1317: pilus assembly protein CpaB [K02279]
- PT7_1316: pilus assembly protein CpaC [K02280]
- PT7_1315: pilus assembly protein CpaF [K02283; EC 7.4.2.8]
- PT7_2942: chromosomal replication initiator protein [K02313]
- PT7_0761: negative regulator of flagellin synthesis FlgM [K02398]
- PT7_0747: flagellar transcriptional activator FlhC [K02402]
- PT7_0797: RNA polymerase sigma factor FliA [K02405]
- PT7_0798: flagellin [K02406]
- PT7_0748: chemotaxis protein MotA [K02556]
- PT7_1417: type IV pilus assembly protein PilA [K02650]
- PT7_1321: pilus assembly protein Flp/PilA [K02651]
- PT7_1093: methyl-accepting chemotaxis protein [K03406]
- PT7_0750: two-component system, chemotaxis family, sensor kinase CheA [K03407; EC 2.7.13.3]
- PT7_0751: purine-binding chemotaxis protein CheW [K03408]
- PT7_0754: two-component system, chemotaxis family, protein-glutamate methylesterase/glutaminase [K03412; EC 3.1.1.61, 3.5.1.44]
- PT7_0755: two-component system, chemotaxis family, chemotaxis protein CheY [K03413]
- PT7_0978: nitrogen regulatory protein P-II 1 [K04751]
- PT7_1686: serine protease Do [K04771; EC 3.4.21.107]
- PT7_0774: hypothetical protein [K05874]
- PT7_0776: hypothetical protein [K05874]
- PT7_3005: 5-hydroxyisourate hydrolase [K07127; EC 3.5.2.17]
- PT7_1703: methionine sulfoxide reductase catalytic subunit [K07147; EC 1.8.-.-]
- PT7_0280: Fe2+-dicitrate sensor, membrane component [K07165]
- PT7_3379: two-component system, OmpR family, phosphate regulon sensor histidine kinase PhoR [K07636; EC 2.7.13.3]
- PT7_1744: hypothetical protein [K07638; EC 2.7.13.3]
- PT7_2012: two-component sensor kinase [K07638; EC 2.7.13.3]
- PT7_1096: heavy metal sensor signal transduction histidine kinase [K07644; EC 2.7.13.3]
- PT7_3681: two-component system, OmpR family, sensor histidine kinase TctE [K07649; EC 2.7.13.3]
- PT7_3380: two-component system, OmpR family, phosphate regulon response regulator PhoB [K07657]
- PT7_1193: two-component system, NtrC family, nitrogen regulation sensor histidine kinase GlnL [K07708; EC 2.7.13.3]
- PT7_1192: two-component system, NtrC family, nitrogen regulation response regulator GlnG [K07712]
- PT7_2593: two-component system, NtrC family, response regulator AtoC [K07714]
- PT7_3680: two-component system, OmpR family, response regulator TctD [K07774]
- PT7_3410: multidrug efflux pump [K07788]
- PT7_3411: multidrug efflux pump [K07789]
- PT7_3409: membrane fusion protein, multidrug efflux system [K07799]
- PT7_3560: hypothetical protein [K08738]
- PT7_1799: family 3 extracellular solute-binding protein [K10001]
- PT7_1800: glutamate/aspartate transport system permease protein [K10003]
- PT7_2781: glutamate/aspartate transport system permease protein [K10003]
- PT7_3351: polar amino acid ABC transporter inner membrane subunit [K10003]
- PT7_2584: CRP/FNR family transcriptional regulator, cyclic AMP receptor protein [K10914]
- PT7_0665: TRAP dicarboxylate transporter-DctP subunit [K11688]
- PT7_2464: hypothetical protein [K11688]
- PT7_2627: putative extracellular solute-binding protein [K11688]
- PT7_2716: TRAP dicarboxylate transporter, DctP subunit [K11688]
- PT7_2994: putative extracellular solute-binding protein [K11688]
- PT7_3247: putative periplasmic substrate-binding transport protein [K11688]
- PT7_3549: TRAP-type C4-dicarboxylate transport system, periplasmic component [K11688]
- PT7_2618: hypothetical protein [K11689]
- PT7_3013: putative integral membrane protein [K11689]
- PT7_0987: hypothetical protein [K11690]
- PT7_2714: TRAP dicarboxylate transporter, DctM subunit [K11690]
- PT7_3552: DedA family, membrane protein [K11690]
- PT7_3391: outer membrane protein [K12340]
- PT7_1314: tight adherence protein B [K12510]
- PT7_1313: tight adherence protein C [K12511]
- PT7_2560: two-component system, NtrC family, nitrogen regulation sensor histidine kinase NtrY [K13598; EC 2.7.13.3]
- PT7_2559: two-component system, NtrC family, nitrogen regulation response regulator NtrX [K13599]
- PT7_3220: tyrosine-protein kinase Etk/Wzc [K16692; EC 2.7.10.3]
- PT7_1702: methionine sulfoxide reductase heme-binding subunit [K17247]
- PT7_3221: protein tyrosine phosphatase [K25307; EC 3.1.3.48]
